Flavobacterium_frigidarium_S26_bc22_testmultiplegenomes (TheMEMOLab/SalmonMicrobialGenomeAtlas_SMGA): Ubiquinone and other terpenoid-quinone biosynthesis
Organism: Flavobacterium frigidarium
16 reactions and 11 genes.
The model file names no subsystems; reactions are grouped by the subsystem or pathway that their identifiers have in BiGG, VMH, KEGG or MetaCyc, so a group may be only a fragment of its pathway.

1. L tyrosine 2 oxoglutarate aminotransferase, EC 2.6.1.1, 2.6.1.5, 2.6.1.57
   2-Oxoglutarate + L-Tyrosine <-> L-Glutamate + 3-(4-Hydroxyphenyl)pyruvate  (cytosol)
   Genes: Flavobacterium_frigidarium_S26_bc22__testmultiplegenomes.RAST.CDS.1214 or Flavobacterium_frigidarium_S26_bc22__testmultiplegenomes.RAST.CDS.1214 or (Flavobacterium_frigidarium_S26_bc22__testmultiplegenomes.RAST.CDS.1214 or Flavobacterium_frigidarium_S26_bc22__testmultiplegenomes.RAST.CDS.2235 or Flavobacterium_frigidarium_S26_bc22__testmultiplegenomes.RAST.CDS.2428) or Flavobacterium_frigidarium_S26_bc22__testmultiplegenomes.RAST.CDS.37

2. 4 Hydroxyphenylpyruvate oxygen oxidoreductase hydroxylating decarboxylating, EC 1.13.11.27
   O2 + 3-(4-Hydroxyphenyl)pyruvate -> CO2 + Homogentisate  (cytosol)
   Genes: Flavobacterium_frigidarium_S26_bc22__testmultiplegenomes.RAST.CDS.1840

3. chorismate pyruvate lyase 4 hydroxybenzoate forming, EC 4.1.3.40
   Chorismate -> Pyruvate + 4-Hydroxybenzoate  (cytosol)
   Genes: unknown gene

4. all trans octaprenyl diphosphate 4 hydroxybenzoate 3 octaprenyltransferase, EC 2.5.1.-, 2.5.1.39
   4-Hydroxybenzoate + All-trans-Octaprenyl diphosphate -> H+ + Diphosphate + 3-Octaprenyl-4-hydroxybenzoate  (cytosol)
   Genes: unknown gene

5. 3 octaprenyl 4 hydroxybenzoate carboxy lyase, EC 4.1.1.-
   H+ + 3-Octaprenyl-4-hydroxybenzoate -> CO2 + 2-Octaprenylphenol  (cytosol)
   Genes: unknown gene

6. chorismate hydroxymutase, EC 5.4.4.2, 5.4.99.6
   Chorismate <-> Isochorismate  (cytosol)
   Genes: Flavobacterium_frigidarium_S26_bc22__testmultiplegenomes.RAST.CDS.680 or Flavobacterium_frigidarium_S26_bc22__testmultiplegenomes.RAST.CDS.680

7. 2 succinyl 5 enolpyruvyl 6 hydroxy 3 cyclohexene 1 carboxylate synthase, EC 2.2.1.9
   H+ + 2-Oxoglutarate + Isochorismate -> CO2 + 2s5epchc  (cytosol)
   Genes: Flavobacterium_frigidarium_S26_bc22__testmultiplegenomes.RAST.CDS.3072

8. 2 succinyl 6 hydroxy 2 4 cyclohexadiene 1 carboxylate synthase, EC 4.2.99.20
   2s5epchc -> Pyruvate + 2-Succinyl-6-hydroxy-2,4-cyclohexadiene-1-carboxylate  (cytosol)
   Genes: unknown gene

9. 1R 6R 6 hydroxy 2 succinylcyclohexa 2 4 diene 1 carboxylate hydrolyase 2 succinylbenzoate forming, EC 4.2.1.113
   2-Succinyl-6-hydroxy-2,4-cyclohexadiene-1-carboxylate -> H2O + O-Succinylbenzoate  (cytosol)
   Genes: Flavobacterium_frigidarium_S26_bc22__testmultiplegenomes.RAST.CDS.3083

10. O Succinylbenzoate CoA ligase AMP forming, EC 6.2.1.26
   ATP + CoA + O-Succinylbenzoate -> H+ + Diphosphate + AMP + O-Succinylbenzoyl-CoA  (cytosol)
   Genes: Flavobacterium_frigidarium_S26_bc22__testmultiplegenomes.RAST.CDS.2783

11. 4 2 carboxyphenyl 4 oxobutanoyl CoA dehydratase cyclizing, EC 4.1.3.36
   H+ + O-Succinylbenzoyl-CoA -> H2O + dhnacoa  (cytosol)
   Genes: Flavobacterium_frigidarium_S26_bc22__testmultiplegenomes.RAST.CDS.3077

12. S adenosyl L methionine 3 all trans octaprenylbenzene 1 2 diol 2 O methyltransferase, EC 2.1.1.222
   S-Adenosyl-L-methionine + 2-Octaprenyl-6-hydroxyphenol -> H+ + S-Adenosyl-L-homocysteine + 2-Octaprenyl-6-methoxyphenol  (cytosol)
   Genes: unknown gene

13. R04989, EC 1.14.13.-
   O2 + NADPH + 2-Octaprenyl-6-methoxyphenol -> H2O + H+ + NADP+ + 2-Octaprenyl-6-methoxy-1,4-benzoquinone  (cytosol)
   Genes: unknown gene

14. R_rxn03397, EC 2.1.1.201
   S-Adenosyl-L-methionine + 2-Octaprenyl-6-methoxy-1,4-benzoquinone -> H+ + S-Adenosyl-L-homocysteine + 2-Octaprenyl-3-methyl-6-methoxy-1,4-benzoquinone  (cytosol)
   Genes: Flavobacterium_frigidarium_S26_bc22__testmultiplegenomes.RAST.CDS.1255

15. 2 Octaprenyl 3 methyl 6 methoxy 1 4 benzoquinone NADPH2 oxygen oxidoreductase, EC 1.14.13.-
   H+ + O2 + NADPH + 2-Octaprenyl-3-methyl-6-methoxy-1,4-benzoquinone -> H2O + NADP+ + ocmhmxbq  (cytosol)
   Genes: unknown gene

16. R05614, EC 2.1.1.64
   S-Adenosyl-L-methionine + ocmhmxbq -> H+ + S-Adenosyl-L-homocysteine + Ubiquinone-8  (cytosol)
   Genes: unknown gene

Genes: Flavobacterium_frigidarium_S26_bc22__testmultiplegenomes.RAST.CDS.1214, Flavobacterium_frigidarium_S26_bc22__testmultiplegenomes.RAST.CDS.2235, Flavobacterium_frigidarium_S26_bc22__testmultiplegenomes.RAST.CDS.2428, Flavobacterium_frigidarium_S26_bc22__testmultiplegenomes.RAST.CDS.37, Flavobacterium_frigidarium_S26_bc22__testmultiplegenomes.RAST.CDS.680, Flavobacterium_frigidarium_S26_bc22__testmultiplegenomes.RAST.CDS.1840, Flavobacterium_frigidarium_S26_bc22__testmultiplegenomes.RAST.CDS.2783, Flavobacterium_frigidarium_S26_bc22__testmultiplegenomes.RAST.CDS.3083, Flavobacterium_frigidarium_S26_bc22__testmultiplegenomes.RAST.CDS.1255, Flavobacterium_frigidarium_S26_bc22__testmultiplegenomes.RAST.CDS.3077, Flavobacterium_frigidarium_S26_bc22__testmultiplegenomes.RAST.CDS.3072